Clusters of the STRING functional association network
Organism: Enterococcus avium

Zinc-uptake complex component A periplasmic, and FecCD transport family: OJG22620.1, OJG23402.1, OJG23403.1, OJG23404.1, OJG16980.1
CobW/HypB/UreG, nucleotide-binding domain, and NusG domain II: OJG16977.1, OJG16979.1, OJG16981.1, OJG16982.1, OJG16983.1
Mixed, incl. Iron ion transport, and This entry represents the core domain of the ferrous iron (Fe2+) transport protein FeoA found in bacteria. This domain also occurs at the C-terminus in related proteins. The transporter Feo is composed of three proteins: FeoA a small, soluble ...: OJG22899.1, FeoB, OJG22901.1, OJG22902.1, OJG22903.1
Mixed, incl. Aminopeptidase, and This entry represents the core domain of the ferrous iron (Fe2+) transport protein FeoA found in bacteria. This domain also occurs at the C-terminus in related proteins. The transporter Feo is composed of three proteins: FeoA a small, soluble ...: OJG21025.1, OJG16870.1, map-2, OJG16872.1, OJG16873.1, OJG16874.1
Mixed, incl. FecCD transport family, and Periplasmic binding protein: OJG21362.1, OJG21363.1, OJG21364.1, OJG21365.1, OJG21366.1, OJG23458.1, OJG23459.1, OJG23460.1, OJG23461.1, OJG23462.1, OJG16967.1, OJG14536.1, OJG14537.1, OJG14538.1, OJG14539.1, OJG14540.1, OJG14541.1, OJG14542.1, OJG22739.1, OJG22740.1, OJG22741.1
Mixed, incl. FecCD transport family, and Periplasmic binding protein: OJG23459.1, OJG23460.1, OJG23461.1, OJG23462.1, OJG14536.1, OJG14537.1, OJG14538.1, OJG14539.1, OJG14540.1, OJG14541.1, OJG14542.1
FecCD transport family, and Periplasmic binding protein: OJG14536.1, OJG14537.1, OJG14538.1, OJG14539.1, OJG14540.1
Mixed, incl. Thiolester hydrolase activity, and Glucokinase activity: OJG21362.1, OJG21363.1, OJG21364.1, OJG21365.1, OJG21366.1, OJG16967.1
Mixed, incl. ATPase-coupled ion transmembrane transporter activity, and Acid phosphatase homologues: OJG22439.1, OJG22440.1, OJG22193.1, OJG24112.1, OJG17225.1, OJG17226.1, OJG17227.1, OJG15392.1, OJG15393.1, OJG15394.1, OJG15395.1, OJG15396.1, OJG15397.1, atpA, atpB, atpD, OJG15401.1
ATPase-coupled ion transmembrane transporter activity: OJG15393.1, OJG15394.1, OJG15395.1, OJG15396.1, OJG15397.1, atpA, atpB, atpD
Protein folding, and Clp protease: clpP, clpX, hrcA, grpE, dnaK, dnaJ, clpB, OJG19753.1, OJG17309.1, clpP-2, groS, groL
Mixed, incl. Acid phosphatase homologues, and ubiE/COQ5 methyltransferase family: OJG22439.1, OJG22440.1, OJG22193.1, OJG24112.1, OJG17225.1, OJG17226.1, OJG17227.1
Mixed, incl. Helix_turn_helix, mercury resistance, and Flavodoxin: OJG21560.1, OJG21561.1, OJG21562.1, OJG17945.1, OJG17946.1, OJG17947.1, OJG23454.1, OJG23456.1, OJG23457.1, OJG16192.1, OJG16193.1, OJG16194.1, OJG16195.1, OJG16196.1, OJG15810.1, OJG15811.1, OJG15812.1, OJG15813.1, OJG15814.1, OJG15261.1, OJG15262.1, OJG15263.1, OJG15264.1, OJG15265.1, OJG15266.1, OJG15267.1, mtlD, OJG15269.1, OJG15270.1, OJG15271.1, OJG15272.1, OJG15273.1, OJG14465.1, OJG22694.1, OJG22695.1, OJG22696.1, OJG22697.1
Mixed, incl. Flavodoxin, and Carboxymuconolactone decarboxylase family: OJG17945.1, OJG17946.1, OJG17947.1, OJG23454.1, OJG23456.1, OJG23457.1, OJG15810.1, OJG15811.1, OJG15812.1, OJG15813.1, OJG15814.1, OJG15261.1, OJG15262.1, OJG15263.1, OJG15264.1, OJG15265.1, OJG15266.1, OJG15267.1, mtlD, OJG15269.1, OJG15270.1, OJG15271.1, OJG15272.1, OJG15273.1
Mixed, incl. Flavodoxin, and Carboxymuconolactone decarboxylase family: OJG17945.1, OJG17946.1, OJG17947.1, OJG23454.1, OJG23456.1, OJG23457.1, OJG15261.1, OJG15262.1, OJG15263.1, OJG15264.1, OJG15265.1, OJG15266.1, OJG15267.1, mtlD, OJG15269.1, OJG15270.1, OJG15271.1, OJG15272.1, OJG15273.1
Protein folding: hrcA, grpE, dnaK, dnaJ, groS, groL
Mixed, incl. Flavodoxin, and Mannitol transmembrane transport: OJG15261.1, OJG15262.1, OJG15263.1, OJG15264.1, OJG15265.1, OJG15266.1, OJG15267.1, mtlD, OJG15269.1, OJG15270.1, OJG15271.1, OJG15272.1, OJG15273.1
Mixed, incl. Mannitol transmembrane transport, and Hexitol metabolic process: OJG15265.1, OJG15267.1, mtlD, OJG15269.1, OJG15270.1
Mixed, incl. Flavodoxin, and Bacterial regulatory protein, Fis family: OJG15261.1, OJG15262.1, OJG15263.1, OJG15264.1, OJG15272.1, OJG15273.1
Mixed, incl. 1-butanol metabolic process, and Excinuclease ABC activity: OJG15810.1, OJG15811.1, OJG15812.1, OJG15813.1, OJG15814.1
Mostly uncharacterized, incl. TrkA-N domain, and Protein of unknown function (DUF1361): OJG21560.1, OJG21561.1, OJG21562.1, OJG16192.1, OJG16193.1, OJG16194.1, OJG16195.1, OJG16196.1, OJG14465.1, OJG22694.1, OJG22695.1, OJG22696.1, OJG22697.1
Mixed, incl. TrkA-N domain, and Cation transport protein: OJG16192.1, OJG16193.1, OJG16194.1, OJG16195.1, OJG16196.1, OJG14465.1
Mixed, incl. Pantothenate biosynthesis, and Coenzyme A metabolic process: panD, panC, panB, OJG12643.1, OJG21883.1, panB-2, panC-2, OJG21886.1, OJG21887.1, coaA, OJG17638.1, OJG17004.1, OJG17005.1, OJG17006.1, potA, OJG17008.1, OJG17010.1, CoaC
Pantothenate biosynthesis, and Domain of unknown function (DUF2520): panD, panC, panB, OJG12643.1, OJG21883.1, panB-2, panC-2, OJG21886.1, OJG21887.1, OJG17638.1
Pantothenate biosynthesis: panD, panC, panB, panB-2, panC-2
Polyamine transport, and ABC-type polyamine transporter activity: OJG17004.1, OJG17005.1, OJG17006.1, potA, OJG17008.1
Mixed, incl. Regulation of catabolic process, and Nonribosomal peptide structures: OJG21662.1, OJG21663.1, RapZ, OJG21665.1, whiA
Mixed, incl. Signal peptide processing, and Molecular transducer activity: OJG22604.1, LepB, OJG22606.1, OJG22607.1, OJG22608.1, LepB-2, OJG23895.1, OJG23896.1, OJG22780.1, OJG22781.1
Mixed, incl. DsrE/DsrF-like family, and Mannosyl-glycoprotein endo-beta-N-acetylglucosaminidase: OJG22604.1, LepB, OJG22606.1, OJG22607.1, OJG22608.1
Mixed, incl. Molecular transducer activity, and Signal peptidase, peptidase S26: LepB-2, OJG23895.1, OJG23896.1, OJG22780.1, OJG22781.1
Mixed, incl. rRNA processing, and Oxidoreductase activity, acting on paired donors, with incorporation or reduction of molecular oxygen: OJG23605.1, OJG23606.1, OJG23612.1, rnmV, rsmA, OJG23615.1, OJG23616.1, OJG23637.1, OJG23638.1, OJG23639.1, OJG23640.1, OJG23641.1
Mixed, incl. rRNA (adenine) methyltransferase activity, and Endoribonuclease activity, producing 5-phosphomonoesters: OJG23606.1, OJG23612.1, rnmV, rsmA, OJG23615.1, OJG23616.1
Mixed, incl. Oxidoreductase activity, acting on paired donors, with incorporation or reduction of molecular oxygen, and Bacterial regulatory proteins, tetR family: OJG23637.1, OJG23638.1, OJG23639.1, OJG23640.1, OJG23641.1
Mostly uncharacterized, incl. Peptidase activity, and Enterocin A Immunity: OJG22283.1, OJG22284.1, OJG22285.1, OJG22063.1, OJG21673.1, OJG21674.1, SppA, OJG21676.1, OJG21677.1, OJG21701.1, OJG24209.1, OJG21502.1, OJG20968.1, OJG20635.1, OJG20636.1, OJG20638.1, OJG20639.1, OJG20641.1, OJG20642.1, OJG20643.1, ezrA, OJG17912.1, OJG17913.1, OJG17621.1, OJG17622.1, OJG17511.1, OJG23408.1, OJG23290.1, ThiT, OJG22999.1, OJG15076.1, OJG15078.1, OJG22853.1, OJG22922.1, OJG14458.1, OJG14460.1, OJG14461.1, OJG14462.1, OJG14157.1, OJG14158.1, OJG14159.1, OJG14160.1, tadA, OJG14162.1, OJG14163.1, OJG14173.1, OJG14174.1
Mostly uncharacterized, incl. Enterocin A Immunity, and PucR C-terminal helix-turn-helix domain: OJG22283.1, OJG22284.1, OJG22285.1, OJG22063.1, OJG21673.1, OJG21674.1, SppA, OJG21676.1, OJG21677.1, OJG21701.1, OJG24209.1, OJG21502.1, OJG20968.1, OJG20635.1, OJG20636.1, OJG20638.1, OJG20639.1, OJG20641.1, OJG20642.1, OJG20643.1, ezrA, OJG17912.1, OJG17913.1, OJG17621.1, OJG17622.1, OJG17511.1, OJG23408.1, OJG23290.1, ThiT, OJG22999.1, OJG15076.1, OJG15078.1, OJG22853.1, OJG22922.1, OJG14458.1, OJG14460.1, OJG14461.1, OJG14462.1, OJG14173.1, OJG14174.1
Mostly uncharacterized, incl. Phosphoric ester hydrolase activity, and Thiol protease: OJG22283.1, OJG22284.1, OJG22285.1, OJG21701.1, OJG24209.1, OJG20968.1, OJG20635.1, OJG20636.1, OJG20638.1, OJG20639.1, OJG20641.1, OJG20642.1, OJG20643.1, ezrA, OJG17621.1, OJG17622.1, OJG17511.1, OJG15076.1, OJG15078.1, OJG22853.1, OJG14458.1, OJG14460.1, OJG14461.1, OJG14462.1, OJG14173.1, OJG14174.1
Mostly uncharacterized, incl. Lactate 2-monooxygenase activity, and Septation: OJG22283.1, OJG22284.1, OJG22285.1, OJG21701.1, OJG24209.1, OJG20968.1, ezrA, OJG17621.1, OJG17622.1, OJG17511.1, OJG22853.1, OJG14458.1, OJG14460.1, OJG14461.1, OJG14462.1
Mixed, incl. Septation, and Cell wall assembly: OJG21701.1, OJG24209.1, OJG20968.1, ezrA, OJG14458.1, OJG14460.1, OJG14461.1, OJG14462.1
Mixed, incl. Thiol protease, and Thiolester hydrolase activity: OJG20635.1, OJG20636.1, OJG20638.1, OJG20639.1, OJG20641.1, OJG20642.1, OJG20643.1
Mixed, incl. Enterocin A Immunity, and RDD family: OJG22063.1, OJG21673.1, OJG21674.1, SppA, OJG21676.1, OJG21677.1, OJG21502.1, OJG17912.1, OJG17913.1, OJG23408.1, OJG23290.1, ThiT, OJG22999.1, OJG22922.1
